Organism: Cohnella xylanilytica. Proteins placed by automatic annotation (unreviewed entries).

Sub-pathway: protein N(6)-(lipoyl)lysine from lipoate
Step 1 of 2: lipoate--protein ligase (EC 6.3.1.20). Genes: H7B90_14625 (A0A841TZU8)
  L-lysyl-[lipoyl-carrier protein] + (R)-lipoate + ATP = N(6)-[(R)-lipoyl]-L-lysyl-[lipoyl-carrier protein] + AMP + diphosphate + H(+) [RHEA:49288]

Pathway: protein lipoylation via exogenous pathway (protein modification) in Cohnella xylanilytica.
